# Nitrotoluene degradation - Nitrobacter hamburgensis
KEGG pathway nha00633
Organism: Nitrobacter hamburgensis (Prokaryotes > Bacteria > Alphaproteobacteria > Nitrobacter)
Genes are placed on KEGG's reference pathway by orthology. The organism may not use every step.
Class: Metabolism > Xenobiotics biodegradation and metabolism

[Reactions]
  Trinitrotoluene => 4-Hydroxylamino-2,6-dinitrotoluene. Trinitrotoluene + 2 NADPH + 2 H+ <=> 4-Hydroxylamino-2,6-dinitrotoluene + 2 NADP+ + H2O (R08014, EC 1.-.-.-). Catalysed by N-ethylmaleimide reductase: Nham_0709.
  Trinitrotoluene => 4-Hydroxylamino-2,6-dinitrotoluene. Trinitrotoluene + 2 NADH + 2 H+ <=> 4-Hydroxylamino-2,6-dinitrotoluene + 2 NAD+ + H2O (R08017, EC 1.-.-.-). Catalysed by N-ethylmaleimide reductase: Nham_0709.
  Trinitrotoluene => 2-Hydroxylamino-4,6-dinitrotoluene. Trinitrotoluene + 2 NADH + 2 H+ <=> 2-Hydroxylamino-4,6-dinitrotoluene + 2 NAD+ + H2O (R08042, EC 1.-.-.-). Catalysed by N-ethylmaleimide reductase: Nham_0709.
